A KEGG organism pathway
Organism: Pseudomyxococcus flavus (Prokaryotes > Bacteria > Myxococcota > Pseudomyxococcus)
The steps and any description are KEGG's general ones. This genome's genes are matched to them by orthology.
Only part of this genome's gene assignments is listed here.

Reactions
D-Glucose 1-phosphate => UDP-glucose. UTP + D-Glucose 1-phosphate <=> Diphosphate + UDP-glucose (R00289, EC 2.7.7.9). Catalysed by UTP--glucose-1-phosphate uridylyltransferase: galU (VZL07_21225).
D-Xylonolactone <=> D-Xylonate. D-Xylonolactone + H2O <=> D-Xylonate (R02427, EC 3.1.1.110). Catalysed by xylono-1,5-lactonase: VZL07_31405.
D-Ribulose 5-phosphate <=> D-Xylulose 5-phosphate (R01529, EC 5.1.3.1). Catalysed by ribulose-phosphate 3-epimerase: rpe (VZL07_08130).

Name of this pathway: Pentose and glucuronate interconversions - Pseudomyxococcus flavus
KEGG pathway pfly00040
Class: Metabolism > Carbohydrate metabolism
